ammonium transport

Organism: Panicum virgatum
Source: SwitchgrassCyc enzyme list, placed on PMN pathways by enzyme name (computationally predicted pathway/genome database)

Steps:
1. ammonium [out] => ammonium [in] (RXN-9615)
   enzyme: ammonium transporter, encoded by Pavir.3NG079730, Pavir.5NG110331, Pavir.9KG465778, Pavir.3KG484345, Pavir.5KG661314, Pavir.9NG100800

Genes (6): Pavir.3NG079730, Pavir.5NG110331, Pavir.9KG465778, Pavir.3KG484345, Pavir.5KG661314, Pavir.9NG100800

Identifier: PWY-5986
Pathway class: Nitrogen Compound Metabolism; Transport
Evidence in the reference record: experimental
References: PMID 17026539

Summary (from the reference record of this pathway):
Ammonium transport is necessary to transport ammonium from the soil into the root plasma. They play a role in making available ammonium for several metabolic processes, like the conversion of glycine to serine in the photorespiratory nitrogen cycle, deamination of pheylalanine, and degradation of amino acids. The protonated form of ammonium is the one that is available from the soil. It is common in the cytosol, mitochondria, vacoules and in the phloem and xylem of plants. Physiological studies have shown that there are two types of ammonium transporters, HAT and LAT i.e high and low affinity transporters in plants [PMID 1261225]. The expression of these transporters in shoots and roots indicate that they could be involved in intracellular transport within the plant in addition to transporting ammonium from the soil across the root plasma membrane [PMID 14701935]. These are transmembrane proteins belonging to ammonium transporter/methylamine permease/rhesus (AMT/MEP/Rh) protein family, present in all organisms [PMID 17026539].
